Organism: Flavobacterium aquicola. Proteins placed by automatic annotation (unreviewed entries).

Sub-pathway: (R)-pantoate from 3-methyl-2-oxobutanoate
Step 1 of 2: 3-methyl-2-oxobutanoate hydroxymethyltransferase (EC 2.1.2.11). Genes: panB (C8P67_102147, A0A3E0ERM1)
  (6R)-5,10-methylene-5,6,7,8-tetrahydrofolate + 3-methyl-2-oxobutanoate + H2O = 2-dehydropantoate + (6S)-5,6,7,8-tetrahydrofolate [RHEA:11824]

Sub-pathway: beta-alanine from L-aspartate
Step 1 of 1: aspartate 1-decarboxylase (EC 4.1.1.11). Genes: panD (C8P67_11775, A0A3E0E1G8)
  L-aspartate + H(+) = beta-alanine + CO2 [RHEA:19497]

Sub-pathway: (R)-pantothenate from (R)-pantoate and beta-alanine
Step 1 of 1: pantoate--beta-alanine ligase (AMP-forming) (EC 6.3.2.1). Genes: panC (C8P67_11776, A0A3E0E0L1)
  (R)-pantoate + beta-alanine + ATP = (R)-pantothenate + AMP + diphosphate + H(+) [RHEA:10912]

Pathway: (R)-pantothenate biosynthesis (cofactor biosynthesis) in Flavobacterium aquicola.
